# Pink1
Organism: Rattus norvegicus (translated from human by orthology)
Identifier: B5DFG1
Protein name: Serine/threonine-protein kinase PINK1, mitochondrial

Regulation collected from pathway and interaction resources:
- Prkn activates Pink1 [BioGRID, DIP, HINT, InnateDB, IntAct, KEGG, Lit-BM-17, SPIKE; PMID 19966284, 20798600, 23319602, 24357652, 27528605, 32983119, 19167501, 19229105, 19358826, 19880420, 20966070, 22724072, 23933751, 25474007, 25591737, 26116755, 26162776, 27605430, 28945249, 33730565, 17052189, 23670163, 20049715, 20418918]
- A6K6Z2 activates Pink1 [ACSN, SPIKE; PMID 10783894, 11094066, 11154281, 11994454, 15509806, 16288288, 17646672, 18644865, 20673124, 19276113]
- Pink1 (Serine/threonine-protein kinase PINK1, mitochondrial) acts on Pink1 [BioGRID, HINT, HPRD, PhosphoSite, iPTMnet; PMID 14607334, 22724072, 30783609, 22910362, 24189060, 25527497, 27302064]
- Prkaa2 acts on Pink1 [PhosphoSite, REACH, RLIMS-P; PMID 29284690, 30290272, 33343399]
- Mark2 activates Pink1 [Lit-BM-17, PhosphoSite, REACH, SIGNOR, iPTMnet; PMID 22238344, 29255601]
- A0A8I5ZQ98 inhibits Pink1 [SIGNOR; PMID 22354088]
- Immt activates Pink1 [SIGNOR; PMID 27153535]
- Parl inhibits Pink1 [SIGNOR; PMID 22354088]
- Signalling regulators without a cited paper, each activates Pink1: A6HNE5 [KEGG]
- A6K6Z2 induces transcription of Pink1 [TFactS, TFe, DoRothEA confidence A; PMID 0, 19276113]
- A0A0G2JSI8 regulates transcription of Pink1 [HTRIdb; PMID 20610535]
- Rela induces transcription of Pink1 [ORegAnno, DoRothEA confidence D; PMID 25108683]
- Phosphorylation at Ser228 by Pink1 [PhosphoSite, RLIMS-P; PMID 22910362, 23580245, 23626584, 25527497, 27807026]; Prkaa2 [PhosphoSite]
- Phosphorylation at Ser402 by Pink1 [PhosphoSite, RLIMS-P; PMID 22910362, 25345844, 26740872, 27807026, 27911343, 28438176]
- Binding partners, no direction known: Hsp90ab1 [HINT, Lit-BM-17; PMID 33961781, 18003639, 22939624]